(R)-pantothenate biosynthesis in Acetivibrio mesophilus

Class: Cofactor biosynthesis. Proteins placed by automatic annotation (unreviewed entries).

Sub-pathway: (R)-pantoate from 3-methyl-2-oxobutanoate
Step 1 of 2: 3-methyl-2-oxobutanoate hydroxymethyltransferase (EC 2.1.2.11). Genes: panB (EFD62_05335, A0A4Q0I604)
  (6R)-5,10-methylene-5,6,7,8-tetrahydrofolate + 3-methyl-2-oxobutanoate + H2O = 2-dehydropantoate + (6S)-5,6,7,8-tetrahydrofolate [RHEA:11824]

Sub-pathway: beta-alanine from L-aspartate
Step 1 of 1: aspartate 1-decarboxylase (EC 4.1.1.11). Genes: panD (EFD62_05325, A0A4Q0I655)
  L-aspartate + H(+) = beta-alanine + CO2 [RHEA:19497]

Sub-pathway: (R)-pantothenate from (R)-pantoate and beta-alanine
Step 1 of 1: pantoate--beta-alanine ligase (AMP-forming) (EC 6.3.2.1). Genes: panC (EFD62_05330, A0A4V1K2B8)
  (R)-pantoate + beta-alanine + ATP = (R)-pantothenate + AMP + diphosphate + H(+) [RHEA:10912]
